Prephenate biosynthesis in Aspergillus cristatus

Class: Metabolic intermediate biosynthesis. Proteins placed by automatic annotation (unreviewed entries).

Sub-pathway: prephenate from chorismate
Step 1 of 1: chorismate mutase (EC 5.4.99.5). Genes: SI65_06896 (A0A1E3BB56)
  chorismate = prephenate [RHEA:13897]
